Abscisic acid (ABA) mediated signaling

Organism: Nymphaea colorata
Source: Plant Reactome R-NCO-3899351; GO: abscisic acid-activated signaling pathway (GO:0009738)

Inferred computationally, by protein orthology, from the curated rice pathway; names of forms and residue numbers follow that pathway's proteins.

Part of: ABA biosynthesis and mediated signaling; Response to Drought; HSFA7/ HSFA6B-regulatory network-induced by drought and ABA.; Response to salinity

Steps (the source gives no order; links and order are inferred where one step's product is used by another):

Step 1. SnRK2 + ATP => phospho-SnRK2 + ADP
Equation: ATP + Homologues of SnRK2-like -> ADP + Homologues of phospho-SnRK2 like
Takes place in: cytosol
Enzyme or catalyst: Homologues of SnRK2-like, protein kinase activity
Where:
  Homologues of SnRK2-like = any of NC4G0030750, NC3G0222180
  Homologues of phospho-SnRK2 like = any of phospho-NC4G0030750, phospho-NC3G0222180
  phospho-NC4G0030750: with phosphorylated residue
  phospho-NC3G0222180: with phosphorylated residue
Leads to: step 2

Step 2. KAT1-like + ATP -> phospho-KAT1-like + ADP
Equation: NC2G0009290 [plasma membrane] + ATP [cytosol] -> ADP [cytosol] + phospho-NC2G0009290 [plasma membrane]
Enzyme or catalyst: Homologues of phospho-SnRK2 like [cytosol], protein kinase activity
Where:
  phospho-NC2G0009290: with phosphorylated residue

Step 3. PP2C and SAPK8 form an PP2C:SAPK8 complex
Equation: PP2C + Homologues of SnRK2-like -> PP2C:SnRK2 heterodimer
Takes place in: cytosol
Where:
  PP2C = any of NC6G0258460, NC6G0254320
  PP2C:SnRK2 heterodimer = complex of PP2C, Homologues of SnRK2-like

Step 4. CPK6-like + 6 Ca++ -> activated CPK6-like
Equation: 4 Ca2+ + Homologues of CPK6 like -> Activated CPK6 like
Takes place in: cytosol
Inhibited by: PP2C
Where:
  Homologues of CPK6 like = any of NC9G0173440, NC2G0285470
  Activated CPK6 like = complex of 4 Ca2+, Homologues of CPK6 like

Members (7): NC2G0009290, NC2G0285470, NC3G0222180, NC4G0030750, NC6G0254320, NC6G0258460, NC9G0173440